L-tryptophan degradation via kynurenine pathway in Paraplanobispora takensis

Class: Amino-acid degradation. Proteins placed by automatic annotation (unreviewed entries).

Sub-pathway: L-kynurenine from L-tryptophan
Step 1 of 2: tryptophan 2,3-dioxygenase (EC 1.13.11.11). Genes: kynA_1 (Pta02_14290, A0A8J3STT2), kynA_2 (Pta02_40940, A0A8J3T0A8)
  L-tryptophan + O2 = N-formyl-L-kynurenine [RHEA:24536]
